Polypeptide chain elongation in Mycobacterium parmense

Class: Protein biosynthesis. Proteins placed by automatic annotation (unreviewed entries).

Other members. Genes: efp (MPRM_19770, A0A7I7YS31)
